AGORA2 Propionibacterium acidipropionici ATCC 4875: Aminosugar metabolism
Organism: Propionibacterium acidipropionici ATCC 4875
10 reactions and 11 genes.
Reactions are grouped by the subsystem they have in other AGORA2 strains.

- N-acetyl-D-glucosamine 6-phosphate(2-) + H2O -> Acetate + D-Glucosamine 6-phosphate in the cytoplasm. N-Acetylglucosamine-6-Phosphate Deacetylase (EC 3.5.1.25), encoded by g.25121.CDS.861.
- D-Glucosamine 6-phosphate + H2O -> D-Fructose 6-phosphate + Ammonium in the cytoplasm. Glucosamine-6-Phosphate Deaminase (EC 3.5.99.6), encoded by g.25121.CDS.196.
- D-Fructose 6-phosphate + L-glutamine -> D-Glucosamine 6-phosphate + L-glutamate in the cytoplasm. Glutamine-Fructose-6-Phosphate Transaminase (EC 2.6.1.16), encoded by 1171373.8.2472.peg.
- N,N-diacetylchitobiose + H2O <-> 2 N-acetyl-D-glucosamine in the cytoplasm. Hexosaminidase (EC 3.2.1.52), encoded by g.25121.CDS.1173 or g.25121.CDS.3285.
- N-Acetyl-D-glucosamine 1-phosphate + H+ + UTP -> Diphosphate + UDP-N-acetyl-alpha-D-glucosamine(2-) in the cytoplasm. UDP-N-Acetylglucosamine Diphosphorylase (EC 2.7.7.23), encoded by 1171373.8.1001_5_4.peg or 1171373.8.1408_5_4.peg.
- UDP-N-acetyl-alpha-D-glucosamine(2-) <-> UDP-N-acetyl-D-mannosamine in the cytoplasm. UDP-N-acetylglucosamine 2-epimerase (EC 5.1.3.14), encoded by g.25121.CDS.607.
- UDP-N-acetyl-D-mannosamine + Undecaprenyl diphospho N-acetyl-glucosamine <-> N-Acetyl-beta-D-mannosaminyl-1,4-N-acetyl-D- glucosaminyldiphosphoundecaprenol + H+ + UDP in the cytoplasm. beta-1,4-N-acetylmannosaminyltransferase (EC 2.4.1.187), no gene assigned.
- H2O + UDP-N-acetyl-alpha-D-glucosamine(2-) <-> N-acetyl-D-mannosamine + H+ + UDP in the cytoplasm. UDP-N-acetyl-D-glucosamine 2-epimerase (Hydrolysis) (EC 3.2.1.183, 5.1.3.14, 5.1.3.7), encoded by g.25121.CDS.607.
- UDP-N-acetyl-alpha-D-glucosamine(2-) <-> UDP-N-acetyl-D-galactosamine(2-) in the cytoplasm. UDP-N-Acetylglucosamine 4-Epimerase (EC 5.1.3.7), encoded by g.25121.CDS.825 or g.25121.CDS.219.
- Phosphoenolpyruvate + UDP-N-acetyl-alpha-D-glucosamine(2-) <-> phosphate + UDP-N-acetyl-3-O-(1-carboxyvinyl)-D-glucosamine in the cytoplasm. UDP-N-acetylglucosamine 1-carboxyvinyltransferase (EC 2.5.1.7), encoded by g.25121.CDS.1313.

Genes: g.25121.CDS.861, g.25121.CDS.1173, g.25121.CDS.3285, g.25121.CDS.196, 1171373.8.2472.peg, g.25121.CDS.607, g.25121.CDS.825, g.25121.CDS.219, g.25121.CDS.1313, 1171373.8.1001_5_4.peg, 1171373.8.1408_5_4.peg